# Cytoskeleton organisation > microfilament network > actin organisation > regulator protein (CAP1)

Organism: Sorghum bicolor
Source: MapMan bin assignment (PLAZA 5.0)

Genes assigned to this bin (2):
- LOC8063357 (cyclase-associated protein 1)
- LOC8080631 (cyclase-associated protein 1)

Identifier: 20.2.3.2
Parent bin: Cytoskeleton organisation > microfilament network > actin organisation
